A KEGG organism pathway
Organism: Actinoalloteichus hymeniacidonis (Prokaryotes > Bacteria > Actinomycetota > Actinoalloteichus)
Genes are placed on KEGG's reference pathway by orthology. The organism may not use every step.

## Genes
TL08_27095: N-acetylmuramoyl-L-alanine amidase [K01448; EC 3.5.1.28]
TL08_04655: trypsin-like serine protease with C-terminal PDZ domain [K04771; EC 3.4.21.107]
TL08_00080: peptidyl-prolyl cis-trans isomerase (rotamase) - cyclophilin family [K03767; EC 5.2.1.8]
TL08_19440: hypothetical protein [K14205; EC 2.3.2.3]

The pathway described above: Cationic antimicrobial peptide (CAMP) resistance - Actinoalloteichus hymeniacidonis
KEGG pathway ahm01503
Class: Human Diseases > Drug resistance: antimicrobial

Cationic antimicrobial peptides (CAMPs) play an important role in host defense against microbial infection and are key components of the innate immune response. These are found among all classes of life ranging from prokaryotes to humans. In addition to the natural peptides, thousands of synthetic variants have been produced. CAMPs weaken the integrity of the bacterial inner and outer membranes and subsequently kill bacterial cells. On the other hand, bacteria have developed a number of mechanisms against CAMPs. These resistance mechanisms include decreased affinity to CAMPs by substitution of anionic cell surface constituents with cationic molecules; biosynthesis and crosslinking of cell envelope components; external trapping mechanisms that bind or neutralize the CAMPs by direct secretion of proteins, or the release of CAMPs binding molecules from the host cell surface; membrane efflux pumps; and production of peptidases.
